Pathway: Taurine and hypotaurine metabolism - Staphylococcus caprae
KEGG pathway scar00430
Organism: Staphylococcus caprae (Prokaryotes > Bacteria > Bacilli > Staphylococcus)
Derived from the reference map by orthology, which does not show that the pathway is active here.
Class: Metabolism > Metabolism of other amino acids

[Phosphate acetyltransferase-acetate kinase pathway, acetyl-CoA => acetate (module M00579, complete in this genome)]
(1) Acetyl-CoA <=> Acetyl phosphate. Acetyl-CoA + Orthophosphate <=> CoA + Acetyl phosphate (R00230, EC 2.3.1.8). Catalysed by phosphate acetyltransferase: pta (DWB96_11590).
(2) Acetyl phosphate <=> Acetate. ATP + Acetate <=> ADP + Acetyl phosphate (R00315, EC 2.7.2.1). Catalysed by acetate kinase: DWB96_05840.

[Further reactions]
- L-Glutamate => 2-Oxoglutarate. L-Glutamate + NAD+ + H2O <=> 2-Oxoglutarate + Ammonia + NADH + H+ (R00243, EC 1.4.1.2). Catalysed by glutamate dehydrogenase: DWB96_09790.
- Taurine => 5-L-Glutamyl-taurine. (5-L-Glutamyl)-peptide + Taurine <=> Peptide + 5-L-Glutamyl-taurine (R01687, EC 2.3.2.2). Catalysed by gamma-glutamyltranspeptidase / glutathione hydrolase: DWB96_02160.
- L-Alanine <=> Pyruvate. L-Alanine + NAD+ + H2O <=> Pyruvate + Ammonia + NADH + H+ (R00396, EC 1.4.1.1). Catalysed by alanine dehydrogenase: ald (DWB96_05850).

[Modules complete in this genome]
- Phosphate acetyltransferase-acetate kinase pathway, acetyl-CoA => acetate (M00579)
